Clusters of the STRING functional association network
Organism: Chondrus crispus

ABC transporter-like, ATP-binding domain, and ABC-2 type transporter: ycf38, ycf22, ycf63, R7Q270_CHOCR, R7Q5S3_CHOCR, R7Q5W3_CHOCR, R7Q6G2_CHOCR, R7Q7C5_CHOCR, R7Q8Z8_CHOCR, R7Q994_CHOCR, R7QA51_CHOCR, R7QAU6_CHOCR, R7QCI4_CHOCR, R7QCJ3_CHOCR, R7QER3_CHOCR, R7QF92_CHOCR, R7QGS9_CHOCR, R7QGZ6_CHOCR, R7QI71_CHOCR, R7QK02_CHOCR, R7QKD7_CHOCR, R7QKH4_CHOCR, R7QKS4_CHOCR, R7QL05_CHOCR, R7QLB5_CHOCR, R7QMH2_CHOCR, R7QPE9_CHOCR, R7QQ28_CHOCR, R7QQQ9_CHOCR, R7QR41_CHOCR, R7QRG4_CHOCR, R7QRK4_CHOCR, R7QRW2_CHOCR, R7QS03_CHOCR, R7QS55_CHOCR, R7QS59_CHOCR, R7QSG1_CHOCR, R7QSS4_CHOCR, R7QTJ3_CHOCR, R7QTL3_CHOCR, R7QUB8_CHOCR, S0F366_CHOCR
Type 1 protein exporter, and ABC-2 type transporter: ycf38, R7Q270_CHOCR, R7Q5S3_CHOCR, R7Q5W3_CHOCR, R7Q6G2_CHOCR, R7Q7C5_CHOCR, R7Q994_CHOCR, R7QA51_CHOCR, R7QAU6_CHOCR, R7QCI4_CHOCR, R7QCJ3_CHOCR, R7QF92_CHOCR, R7QGS9_CHOCR, R7QGZ6_CHOCR, R7QI71_CHOCR, R7QK02_CHOCR, R7QKD7_CHOCR, R7QKH4_CHOCR, R7QKS4_CHOCR, R7QLB5_CHOCR, R7QMH2_CHOCR, R7QPE9_CHOCR, R7QQ28_CHOCR, R7QQQ9_CHOCR, R7QR41_CHOCR, R7QRG4_CHOCR, R7QRK4_CHOCR, R7QRW2_CHOCR, R7QS03_CHOCR, R7QS55_CHOCR, R7QS59_CHOCR, R7QSG1_CHOCR, R7QSS4_CHOCR, R7QTJ3_CHOCR, R7QTL3_CHOCR, S0F366_CHOCR
ABC transporter transmembrane region, and ABC-2 type transporter: R7Q270_CHOCR, R7Q5S3_CHOCR, R7Q5W3_CHOCR, R7Q6G2_CHOCR, R7Q7C5_CHOCR, R7Q994_CHOCR, R7QA51_CHOCR, R7QAU6_CHOCR, R7QCI4_CHOCR, R7QCJ3_CHOCR, R7QF92_CHOCR, R7QGS9_CHOCR, R7QGZ6_CHOCR, R7QKD7_CHOCR, R7QKH4_CHOCR, R7QLB5_CHOCR, R7QMH2_CHOCR, R7QPE9_CHOCR, R7QQ28_CHOCR, R7QQQ9_CHOCR, R7QRG4_CHOCR, R7QRK4_CHOCR, R7QS03_CHOCR, R7QTJ3_CHOCR, R7QTL3_CHOCR, S0F366_CHOCR
ABC transporters, and ABC-2 type transporter: R7Q5S3_CHOCR, R7Q994_CHOCR, R7QA51_CHOCR, R7QAU6_CHOCR, R7QCI4_CHOCR, R7QGZ6_CHOCR, R7QKD7_CHOCR, R7QLB5_CHOCR, R7QRK4_CHOCR, R7QS03_CHOCR, R7QTJ3_CHOCR, R7QTL3_CHOCR
ABC transporter C family, six-transmembrane helical domain 1, and ABC-2 type transporter: R7Q994_CHOCR, R7QA51_CHOCR, R7QAU6_CHOCR, R7QCI4_CHOCR, R7QLB5_CHOCR
Type 1 protein exporter: R7Q5W3_CHOCR, R7Q6G2_CHOCR, R7QF92_CHOCR, R7QGS9_CHOCR, R7QMH2_CHOCR, R7QPE9_CHOCR, S0F366_CHOCR
Mixed, incl. ABC transporter A, and ABC-2 type transporter: ycf38, R7QI71_CHOCR, R7QK02_CHOCR, R7QS55_CHOCR, R7QS59_CHOCR, R7QSS4_CHOCR
Mixed, incl. Pentatricopeptide repeat, and DNA photolyase: R7Q1B3_CHOCR, R7Q2P4_CHOCR, R7Q3D4_CHOCR, R7Q4L6_CHOCR, R7Q4N3_CHOCR, R7Q6H8_CHOCR, R7Q7B8_CHOCR, R7Q7H6_CHOCR, R7Q7S5_CHOCR, R7Q961_CHOCR, R7Q9N2_CHOCR, R7QAX8_CHOCR, R7QB51_CHOCR, R7QBB6_CHOCR, R7QBN8_CHOCR, R7QC94_CHOCR, R7QCM4_CHOCR, R7QDU6_CHOCR, R7QE35_CHOCR, R7QEI0_CHOCR, R7QF80_CHOCR, R7QH06_CHOCR, R7QHK3_CHOCR, R7QID9_CHOCR, R7QJQ9_CHOCR, R7QKP9_CHOCR, R7QMM7_CHOCR, R7QN10_CHOCR, R7QNI6_CHOCR, R7QPA6_CHOCR, R7QPN1_CHOCR, R7QPY2_CHOCR, R7QQ50_CHOCR, R7QQR9_CHOCR, R7QQS3_CHOCR, R7QQW1_CHOCR, R7QQY5_CHOCR, R7QRU6_CHOCR, R7QSK1_CHOCR, R7QT26_CHOCR, R7QT83_CHOCR, R7QUU2_CHOCR, S0F2T6_CHOCR
Mixed, incl. Pentatricopeptide repeat, and Ribosomal protein S23/S29, mitochondrial: R7Q1B3_CHOCR, R7Q3D4_CHOCR, R7Q4L6_CHOCR, R7Q4N3_CHOCR, R7Q6H8_CHOCR, R7Q7B8_CHOCR, R7Q7H6_CHOCR, R7Q7S5_CHOCR, R7Q961_CHOCR, R7Q9N2_CHOCR, R7QAX8_CHOCR, R7QB51_CHOCR, R7QBB6_CHOCR, R7QC94_CHOCR, R7QCM4_CHOCR, R7QDU6_CHOCR, R7QE35_CHOCR, R7QEI0_CHOCR, R7QF80_CHOCR, R7QH06_CHOCR, R7QHK3_CHOCR, R7QJQ9_CHOCR, R7QKP9_CHOCR, R7QMM7_CHOCR, R7QN10_CHOCR, R7QPA6_CHOCR, R7QPN1_CHOCR, R7QPY2_CHOCR, R7QQR9_CHOCR, R7QQS3_CHOCR, R7QQW1_CHOCR, R7QQY5_CHOCR, R7QRU6_CHOCR, R7QT26_CHOCR, R7QT83_CHOCR, R7QUU2_CHOCR, S0F2T6_CHOCR
Mixed, incl. Pentatricopeptide repeat, and Ribosomal protein S23/S29, mitochondrial: R7Q1B3_CHOCR, R7Q4L6_CHOCR, R7Q4N3_CHOCR, R7Q6H8_CHOCR, R7Q7B8_CHOCR, R7Q7H6_CHOCR, R7Q7S5_CHOCR, R7Q961_CHOCR, R7Q9N2_CHOCR, R7QAX8_CHOCR, R7QB51_CHOCR, R7QC94_CHOCR, R7QCM4_CHOCR, R7QE35_CHOCR, R7QEI0_CHOCR, R7QH06_CHOCR, R7QHK3_CHOCR, R7QKP9_CHOCR, R7QMM7_CHOCR, R7QN10_CHOCR, R7QPA6_CHOCR, R7QPY2_CHOCR, R7QQR9_CHOCR, R7QQS3_CHOCR, R7QQW1_CHOCR, R7QQY5_CHOCR, R7QRU6_CHOCR, R7QT26_CHOCR, R7QT83_CHOCR, R7QUU2_CHOCR, S0F2T6_CHOCR
Pentatricopeptide repeat, and Gamma-tubulin complex: R7Q1B3_CHOCR, R7Q4L6_CHOCR, R7Q4N3_CHOCR, R7Q6H8_CHOCR, R7Q7H6_CHOCR, R7Q961_CHOCR, R7QEI0_CHOCR, R7QH06_CHOCR, R7QMM7_CHOCR, R7QPA6_CHOCR, R7QQR9_CHOCR, R7QQS3_CHOCR, R7QQY5_CHOCR, R7QT26_CHOCR, S0F2T6_CHOCR
Mixed, incl. Pentacotripeptide-repeat region of PRORP, and Gamma-tubulin complex: R7Q1B3_CHOCR, R7Q4N3_CHOCR, R7Q6H8_CHOCR, R7Q7H6_CHOCR, R7QEI0_CHOCR, R7QH06_CHOCR, R7QPA6_CHOCR, R7QQR9_CHOCR, R7QT26_CHOCR, S0F2T6_CHOCR
Gamma-tubulin complex, and Gamma-tubulin binding: R7Q4N3_CHOCR, R7Q7H6_CHOCR, R7QEI0_CHOCR, R7QH06_CHOCR, R7QQR9_CHOCR
Mixed, incl. Ribosomal protein S23/S29, mitochondrial, and GTP-binding protein Era: R7Q7B8_CHOCR, R7Q7S5_CHOCR, R7Q9N2_CHOCR, R7QAX8_CHOCR, R7QB51_CHOCR, R7QC94_CHOCR, R7QCM4_CHOCR, R7QE35_CHOCR, R7QKP9_CHOCR, R7QN10_CHOCR, R7QPY2_CHOCR, R7QRU6_CHOCR
Mixed, incl. Sucrose-6F-phosphate phosphohydrolase, and Sulfide oxidation to sulfate: R7QC94_CHOCR, R7QCM4_CHOCR, R7QE35_CHOCR, R7QN10_CHOCR, R7QPY2_CHOCR
GTP-binding protein Era, and Ribosomal protein S23/S29, mitochondrial: R7Q7B8_CHOCR, R7Q7S5_CHOCR, R7Q9N2_CHOCR, R7QAX8_CHOCR, R7QB51_CHOCR, R7QRU6_CHOCR
Eukaryotic Translation Termination, and Peptide chain release factor: R7Q591_CHOCR, R7Q5T8_CHOCR, R7Q6L0_CHOCR, R7QAN7_CHOCR, R7QK00_CHOCR
Cryptochrome/DNA photolyase class 1, and Fungal protein of unknown function (DUF1752): R7Q2P4_CHOCR, R7QBN8_CHOCR, R7QID9_CHOCR, R7QQ50_CHOCR, R7QSK1_CHOCR
ER to Golgi Anterograde Transport, and ARF-like small GTPases: R7Q1P4_CHOCR, R7Q1R5_CHOCR, R7Q2M4_CHOCR, R7Q2S3_CHOCR, R7Q4A8_CHOCR, R7Q5H7_CHOCR, R7Q6K9_CHOCR, R7Q6R0_CHOCR, R7Q6W1_CHOCR, R7Q6Z5_CHOCR, R7Q882_CHOCR, R7Q8I7_CHOCR, R7Q8M3_CHOCR, R7Q8N1_CHOCR, R7Q8P7_CHOCR, R7Q8T5_CHOCR, R7Q9Q4_CHOCR, R7QA30_CHOCR, R7QA68_CHOCR, R7QAI5_CHOCR, R7QD70_CHOCR, R7QDN9_CHOCR, R7QDQ9_CHOCR, R7QDT5_CHOCR, R7QEE3_CHOCR, R7QEE8_CHOCR, R7QEN3_CHOCR, R7QER2_CHOCR, R7QER7_CHOCR, R7QF23_CHOCR, R7QFE4_CHOCR, R7QFG1_CHOCR, R7QFS6_CHOCR, R7QG41_CHOCR, R7QGN8_CHOCR, R7QHH1_CHOCR, R7QIS9_CHOCR, R7QIV9_CHOCR, R7QIW8_CHOCR, R7QJ89_CHOCR, R7QKT3_CHOCR, R7QKZ6_CHOCR, R7QLB1_CHOCR, R7QLD3_CHOCR, R7QM93_CHOCR, R7QMY2_CHOCR, R7QNI9_CHOCR, R7QPT3_CHOCR, R7QPW9_CHOCR, R7QQB3_CHOCR, R7QQG8_CHOCR, R7QR51_CHOCR, R7QR79_CHOCR, R7QRU2_CHOCR, R7QUU8_CHOCR, R7QVK1_CHOCR
COPI-mediated anterograde transport, and Sec1 family: R7Q2M4_CHOCR, R7Q2S3_CHOCR, R7Q4A8_CHOCR, R7Q5H7_CHOCR, R7Q6Z5_CHOCR, R7Q882_CHOCR, R7Q8I7_CHOCR, R7Q8M3_CHOCR, R7Q8N1_CHOCR, R7Q8P7_CHOCR, R7Q8T5_CHOCR, R7Q9Q4_CHOCR, R7QA68_CHOCR, R7QAI5_CHOCR, R7QDQ9_CHOCR, R7QEE3_CHOCR, R7QEE8_CHOCR, R7QER7_CHOCR, R7QFE4_CHOCR, R7QFS6_CHOCR, R7QHH1_CHOCR, R7QIV9_CHOCR, R7QIW8_CHOCR, R7QLB1_CHOCR, R7QLD3_CHOCR, R7QM93_CHOCR, R7QMY2_CHOCR, R7QNI9_CHOCR, R7QPT3_CHOCR, R7QPW9_CHOCR, R7QQB3_CHOCR, R7QR51_CHOCR, R7QRU2_CHOCR, R7QUU8_CHOCR
COPI-mediated anterograde transport, and Sec1 family: R7Q2M4_CHOCR, R7Q4A8_CHOCR, R7Q5H7_CHOCR, R7Q6Z5_CHOCR, R7Q882_CHOCR, R7Q8I7_CHOCR, R7Q8M3_CHOCR, R7Q8P7_CHOCR, R7Q8T5_CHOCR, R7Q9Q4_CHOCR, R7QA68_CHOCR, R7QAI5_CHOCR, R7QEE3_CHOCR, R7QEE8_CHOCR, R7QER7_CHOCR, R7QFE4_CHOCR, R7QHH1_CHOCR, R7QIV9_CHOCR, R7QIW8_CHOCR, R7QLB1_CHOCR, R7QM93_CHOCR, R7QMY2_CHOCR, R7QPT3_CHOCR, R7QQB3_CHOCR, R7QR51_CHOCR, R7QRU2_CHOCR, R7QUU8_CHOCR
GOLD domain, and COPI vesicle coat: R7Q4A8_CHOCR, R7Q5H7_CHOCR, R7Q882_CHOCR, R7Q8I7_CHOCR, R7Q8T5_CHOCR, R7Q9Q4_CHOCR, R7QA68_CHOCR, R7QAI5_CHOCR, R7QIV9_CHOCR, R7QMY2_CHOCR, R7QPT3_CHOCR, R7QQB3_CHOCR, R7QRU2_CHOCR, R7QUU8_CHOCR
COPI vesicle coat: R7Q5H7_CHOCR, R7Q8T5_CHOCR, R7Q9Q4_CHOCR, R7QMY2_CHOCR, R7QRU2_CHOCR
Transmembrane emp24 domain-containing protein: R7Q882_CHOCR, R7QAI5_CHOCR, R7QIV9_CHOCR, R7QQB3_CHOCR, R7QUU8_CHOCR
SNAP receptor activity, and SNARE complex disassembly: R7Q2M4_CHOCR, R7Q6Z5_CHOCR, R7Q8M3_CHOCR, R7QEE3_CHOCR, R7QER7_CHOCR, R7QFE4_CHOCR, R7QIW8_CHOCR, R7QLB1_CHOCR, R7QM93_CHOCR, R7QR51_CHOCR
SNAP receptor activity: R7Q2M4_CHOCR, R7Q8M3_CHOCR, R7QEE3_CHOCR, R7QER7_CHOCR, R7QR51_CHOCR
ArfGAP domain superfamily, and Sec7 domain: R7Q2S3_CHOCR, R7Q8N1_CHOCR, R7QDQ9_CHOCR, R7QFS6_CHOCR, R7QLD3_CHOCR, R7QNI9_CHOCR, R7QPW9_CHOCR
COPII-mediated vesicle transport: R7Q1P4_CHOCR, R7Q1R5_CHOCR, R7Q6K9_CHOCR, R7Q6R0_CHOCR, R7Q6W1_CHOCR, R7QD70_CHOCR, R7QDN9_CHOCR, R7QDT5_CHOCR, R7QEN3_CHOCR, R7QER2_CHOCR, R7QF23_CHOCR, R7QFG1_CHOCR, R7QG41_CHOCR, R7QIS9_CHOCR, R7QJ89_CHOCR, R7QKT3_CHOCR, R7QKZ6_CHOCR, R7QQG8_CHOCR, R7QR79_CHOCR, R7QVK1_CHOCR
COPII vesicle coat, and Sec23-binding domain of Sec16: R7Q6W1_CHOCR, R7QDN9_CHOCR, R7QDT5_CHOCR, R7QF23_CHOCR, R7QFG1_CHOCR, R7QJ89_CHOCR, R7QKT3_CHOCR, R7QKZ6_CHOCR, R7QQG8_CHOCR, R7QR79_CHOCR
Sec23/Sec24 trunk domain, and Sec23-binding domain of Sec16: R7QF23_CHOCR, R7QFG1_CHOCR, R7QJ89_CHOCR, R7QKT3_CHOCR, R7QKZ6_CHOCR
aminoacyl-tRNA ligase activity: syfB, hisS, R7Q2T0_CHOCR, R7Q4E0_CHOCR, R7Q6D6_CHOCR, R7Q6Y2_CHOCR, R7Q6Y5_CHOCR, R7Q757_CHOCR, R7Q7E0_CHOCR, R7Q7P8_CHOCR, R7Q7W2_CHOCR, R7Q7X6_CHOCR, R7Q7X9_CHOCR, R7Q8V5_CHOCR, R7Q9D9_CHOCR, R7QB38_CHOCR, R7QBC7_CHOCR, R7QBH0_CHOCR, R7QBQ4_CHOCR, R7QCF2_CHOCR, R7QCZ2_CHOCR, R7QDF8_CHOCR, R7QEL2_CHOCR, R7QFZ0_CHOCR, R7QG42_CHOCR, R7QGW2_CHOCR, R7QH44_CHOCR, R7QH58_CHOCR, R7QHD5_CHOCR, R7QIY8_CHOCR, R7QJZ9_CHOCR, R7QM31_CHOCR, R7QM40_CHOCR, R7QMH0_CHOCR, R7QN48_CHOCR, R7QNT0_CHOCR, R7QP70_CHOCR, R7QPB3_CHOCR, R7QPY3_CHOCR, R7QQ13_CHOCR, R7QRP8_CHOCR, R7QUM7_CHOCR, S0F3V4_CHOCR
TRAPP complex: R7Q1P4_CHOCR, R7Q1R5_CHOCR, R7Q6K9_CHOCR, R7QEN3_CHOCR, R7QVK1_CHOCR
Retrograde vesicle-mediated transport, Golgi to endoplasmic reticulum, and Tyrosine-protein kinase, active site: R7Q667_CHOCR, R7QEZ8_CHOCR, R7QK10_CHOCR, R7QNK9_CHOCR, R7QS95_CHOCR
Mixed, incl. Retrograde transport at the Trans-Golgi-Network, and RAB geranylgeranylation: R7Q2T9_CHOCR, R7Q3C5_CHOCR, R7Q4F6_CHOCR, R7Q5B6_CHOCR, R7Q5U4_CHOCR, R7Q5Y5_CHOCR, R7Q6G4_CHOCR, R7Q721_CHOCR, R7Q742_CHOCR, R7Q8R6_CHOCR, R7Q983_CHOCR, R7QA42_CHOCR, R7QAF1_CHOCR, R7QB90_CHOCR, R7QBV0_CHOCR, R7QBZ7_CHOCR, R7QCM7_CHOCR, R7QD81_CHOCR, R7QDC7_CHOCR, R7QDY9_CHOCR, R7QE47_CHOCR, R7QEV7_CHOCR, R7QEX2_CHOCR, R7QGC8_CHOCR, R7QHM1_CHOCR, R7QIZ7_CHOCR, R7QJZ4_CHOCR, R7QMA7_CHOCR, R7QMG4_CHOCR, R7QPF5_CHOCR, R7QPH1_CHOCR, R7QPS8_CHOCR, R7QPZ2_CHOCR, R7QQE9_CHOCR, R7QSY4_CHOCR, R7QT51_CHOCR, R7QUT4_CHOCR, R7QVA0_CHOCR, R7QVA5_CHOCR
Retrograde transport at the Trans-Golgi-Network, and HOPS complex: R7Q3C5_CHOCR, R7Q5B6_CHOCR, R7Q5Y5_CHOCR, R7Q6G4_CHOCR, R7Q721_CHOCR, R7Q742_CHOCR, R7Q8R6_CHOCR, R7Q983_CHOCR, R7QA42_CHOCR, R7QB90_CHOCR, R7QBV0_CHOCR, R7QBZ7_CHOCR, R7QDC7_CHOCR, R7QDY9_CHOCR, R7QE47_CHOCR, R7QEV7_CHOCR, R7QEX2_CHOCR, R7QGC8_CHOCR, R7QHM1_CHOCR, R7QJZ4_CHOCR, R7QMG4_CHOCR, R7QPS8_CHOCR, R7QSY4_CHOCR, R7QT51_CHOCR, R7QUT4_CHOCR, R7QVA5_CHOCR
Retrograde transport at the Trans-Golgi-Network, and Multi-multicellular organism process: R7Q3C5_CHOCR, R7Q5B6_CHOCR, R7Q721_CHOCR, R7Q983_CHOCR, R7QB90_CHOCR, R7QBV0_CHOCR, R7QBZ7_CHOCR, R7QDC7_CHOCR, R7QDY9_CHOCR, R7QE47_CHOCR, R7QEX2_CHOCR, R7QJZ4_CHOCR, R7QMG4_CHOCR, R7QPS8_CHOCR, R7QT51_CHOCR, R7QUT4_CHOCR, R7QVA5_CHOCR
Golgi transport complex, and GARP complex: R7Q5B6_CHOCR, R7Q721_CHOCR, R7Q983_CHOCR, R7QBV0_CHOCR, R7QBZ7_CHOCR, R7QDC7_CHOCR, R7QDY9_CHOCR, R7QE47_CHOCR, R7QJZ4_CHOCR, R7QMG4_CHOCR, R7QUT4_CHOCR, R7QVA5_CHOCR
aminoacyl-tRNA ligase activity: syfB, hisS, R7Q2T0_CHOCR, R7Q4E0_CHOCR, R7Q6D6_CHOCR, R7Q6Y2_CHOCR, R7Q6Y5_CHOCR, R7Q757_CHOCR, R7Q7E0_CHOCR, R7Q7P8_CHOCR, R7Q7W2_CHOCR, R7Q7X6_CHOCR, R7Q7X9_CHOCR, R7Q8V5_CHOCR, R7QB38_CHOCR, R7QBC7_CHOCR, R7QBH0_CHOCR, R7QBQ4_CHOCR, R7QCF2_CHOCR, R7QCZ2_CHOCR, R7QEL2_CHOCR, R7QG42_CHOCR, R7QGW2_CHOCR, R7QH44_CHOCR, R7QH58_CHOCR, R7QHD5_CHOCR, R7QJZ9_CHOCR, R7QM31_CHOCR, R7QM40_CHOCR, R7QMH0_CHOCR, R7QN48_CHOCR, R7QNT0_CHOCR, R7QP70_CHOCR, R7QPB3_CHOCR, R7QPY3_CHOCR, R7QQ13_CHOCR, R7QUM7_CHOCR, S0F3V4_CHOCR
Golgi transport complex: R7Q5B6_CHOCR, R7Q721_CHOCR, R7QBZ7_CHOCR, R7QE47_CHOCR, R7QJZ4_CHOCR, R7QMG4_CHOCR, R7QUT4_CHOCR
aminoacyl-tRNA ligase activity: syfB, hisS, R7Q2T0_CHOCR, R7Q4E0_CHOCR, R7Q6D6_CHOCR, R7Q6Y5_CHOCR, R7Q757_CHOCR, R7Q7E0_CHOCR, R7Q7P8_CHOCR, R7Q7W2_CHOCR, R7Q7X6_CHOCR, R7Q7X9_CHOCR, R7Q8V5_CHOCR, R7QBC7_CHOCR, R7QBH0_CHOCR, R7QBQ4_CHOCR, R7QCF2_CHOCR, R7QCZ2_CHOCR, R7QEL2_CHOCR, R7QG42_CHOCR, R7QGW2_CHOCR, R7QH44_CHOCR, R7QHD5_CHOCR, R7QJZ9_CHOCR, R7QM31_CHOCR, R7QM40_CHOCR, R7QN48_CHOCR, R7QNT0_CHOCR, R7QP70_CHOCR, R7QQ13_CHOCR, R7QUM7_CHOCR, S0F3V4_CHOCR
